Vitamin B6 metabolism in Enterococcus hirae ATCC 9790
Subsystem of AGORA2 Enterococcus hirae ATCC 9790, a genome-scale metabolic model of Enterococcus hirae ATCC 9790, version 2.01. It holds 3 reactions and 4 genes.

1. Erythrose 4-phosphate dehydrogenase, EC 1.2.1.72
   D-Erythrose 4-phosphate + H2O + NAD+ ⇌ 4-Phospho-D-erythronate + 2 H+ + NADH  (cytosol)
   Genes: 768486.3.1600.peg or 768486.3.2351.peg

2. Erythronate 4-phosphate (4per) dehydrogenase, EC 1.1.1.290
   4-Phospho-D-erythronate + NAD+ ⇌ H+ + NADH + 2-Oxo-3-hydroxy-4-phosphobutanoate  (cytosol)
   Genes: 768486.3.2643_4.peg or 768486.3.7_4.peg

3. Pyridoxine biosynthesis glutamine amidotransferase, EC 2.4.2.-
   Glyceraldehyde 3-phosphate + L-glutamine + D-ribulose 5-phosphate(2-) → L-glutamate + 3 H2O + H+ + phosphate + Pyridoxal 5-phosphate  (cytosol)